Pathway: IgSF CAM signaling - Chenopodium quinoa (quinoa)
KEGG pathway cqi04517
Organism: Chenopodium quinoa (quinoa) (Eukaryotes > Plants > Eudicots > Goosefoot family)
Genes are placed on KEGG's reference pathway by orthology. The organism may not use every step.
Only part of this genome's gene assignments is listed here.

[Genes]
* 110695651: shaggy-related protein kinase kappa isoform X1 [K03083; EC 2.7.11.26]
* 110698401: shaggy-related protein kinase kappa-like isoform X1 [K03083; EC 2.7.11.26]
* 110690921: mitogen-activated protein kinase kinase 6-like [K04368; EC 2.7.12.2]
* 110707675: mitogen-activated protein kinase kinase 6-like [K04368; EC 2.7.12.2]
* 110711875: mitogen-activated protein kinase 13-like [K04371; EC 2.7.11.24]
* 110740333: mitogen-activated protein kinase homolog NTF6-like [K04371; EC 2.7.11.24]
* 110686691: rac-like GTP-binding protein 3 [K04392]
* 110694738: rac-like GTP-binding protein RHO1 [K04392]
* 110720579: rac-like GTP-binding protein 5 [K04392]
* 110721125: rac-like GTP-binding protein 5 [K04392]
* 110724424: rac-like GTP-binding protein RHO1 [K04392]
* 110730525: rac-like GTP-binding protein RAC9 isoform X1 [K04392]
* 110718077: actin-related protein 2/3 complex subunit 2A-like [K05758]
* 110690836: afadin- and alpha-actinin-binding protein-like isoform X1 [K06085]
* 110692253: afadin- and alpha-actinin-binding protein-like isoform X1 [K06085]
* 110704220: 3-phosphoinositide-dependent protein kinase 2-like [K06276; EC 2.7.11.1]
* 110726022: 3-phosphoinositide-dependent protein kinase 2-like isoform X1 [K06276; EC 2.7.11.1]
* 110682905: tubulin alpha-3 chain [K07374]
* 110686159: tubulin alpha-1 chain [K07374]
* 110689165: tubulin alpha-3 chain-like [K07374]
* 110700563: tubulin alpha-2 chain-like [K07374]
* 110704793: tubulin alpha-3 chain-like [K07374]
* 110722213: tubulin alpha chain-like [K07374]
* 110722352: tubulin alpha-1 chain [K07374]
* 110726488: tubulin alpha-2 chain-like [K07374]
* 110683389: tubulin beta-2 chain-like [K07375]
* 110686434: tubulin beta chain-like [K07375]
* 110688336: tubulin beta-2 chain-like [K07375]
* 110701002: tubulin beta-5 chain-like [K07375]
* 110702434: tubulin beta-3 chain-like [K07375]
* 110702455: tubulin beta-8 chain-like [K07375]
* 110710654: tubulin beta-6 chain-like isoform X1 [K07375]
* 110711758: tubulin beta-6 chain [K07375]
* 110719453: tubulin beta-9 chain [K07375]
* 110719520: tubulin beta-3 chain-like [K07375]
* 110733409: tubulin beta chain-like [K07375]
* 110736327: tubulin beta-5 chain-like [K07375]
* 110694400: dynein light chain LC6, flagellar outer arm-like [K10418]
* 110703372: dynein light chain 1, cytoplasmic-like [K10418]
* 110707907: uncharacterized protein LOC110707907 [K10418]
* 110729155: uncharacterized protein LOC110729155 [K10418]
* 110694659: actin-related protein 2-like isoform X1 [K17260]
* 110712379: actin-related protein 3-like [K18584]
